Organism: Mus musculus (translated from human by orthology)

Regulation collected from pathway and interaction resources:
Esr1 (Estrogen receptor) regulates transcription of [this gene product] [HTRIdb; PMID 18414489]
Binding partners, no direction known: H4c1; H4c2; H4c3; H4c4; H4c6; H4c8; H4c9; H4c11; H4c12; Hist1h4m; H4c14; H4c16 [DIP, HINT; PMID 25619998]

Target: Naa40
Identifier: Q8VE10
Protein name: N-alpha-acetyltransferase 40